Riboflavin biosynthesis in Leeia aquatica

Class: Cofactor biosynthesis. Proteins placed by automatic annotation (unreviewed entries).

Sub-pathway: 2-hydroxy-3-oxobutyl phosphate from D-ribulose 5-phosphate
Step 1 of 1: 3,4-dihydroxy-2-butanone-4-phosphate synthase (EC 4.1.99.12). Genes: ribB (HF682_01955, A0A847S2C3), ribB (HF682_07190, A0A847SC68)
  D-ribulose 5-phosphate = (2S)-2-hydroxy-3-oxobutyl phosphate + formate + H(+) [RHEA:18457]

Sub-pathway: 5-amino-6-(D-ribitylamino)uracil from GTP
Step 1 of 4: GTP cyclohydrolase II (EC 3.5.4.25). Genes: ribA (HF682_16300, A0A847S056)
  GTP + 4 H2O = 2,5-diamino-6-hydroxy-4-(5-phosphoribosylamino)-pyrimidine + formate + 2 phosphate + 3 H(+) [RHEA:23704]
Step 2 of 4: diaminohydroxyphosphoribosylaminopyrimidine deaminase (EC 3.5.4.26); 5-amino-6-(5-phosphoribosylamino)uracil reductase (EC 1.1.1.193). Genes: ribD (HF682_09240, A0A847S0C9)
  2,5-diamino-6-hydroxy-4-(5-phosphoribosylamino)-pyrimidine + H2O + H(+) = 5-amino-6-(5-phospho-D-ribosylamino)uracil + NH4(+) [RHEA:21868]
  5-amino-6-(5-phospho-D-ribitylamino)uracil + NADP(+) = 5-amino-6-(5-phospho-D-ribosylamino)uracil + NADPH + H(+) [RHEA:17845]

Sub-pathway: riboflavin from 2-hydroxy-3-oxobutyl phosphate and 5-amino-6-(D-ribitylamino)uracil
Step 1 of 2: 6,7-dimethyl-8-ribityllumazine synthase (EC 2.5.1.78). Genes: ribH (HF682_01540, A0A847RVJ0)
  (2S)-2-hydroxy-3-oxobutyl phosphate + 5-amino-6-(D-ribitylamino)uracil = 6,7-dimethyl-8-(1-D-ribityl)lumazine + phosphate + 2 H2O + H(+) [RHEA:26152]
